Organism: Physcomitrium patens
Source: MapMan bin assignment (MapMan 3, cosmoss V1.6)

Genes assigned to this bin (4):
Pp1s311_79V6.3, Pp1s377_35V6.1, Pp1s311_79V6.2, Pp1s311_79V6.1

MapMan bin: lipid metabolism > ''exotics'' (steroids, squalene etc) > sphingolipids > serine C-palmitoyltransferase
Identifier: 11.8.1.2
Parent bin: lipid metabolism > ''exotics'' (steroids, squalene etc) > sphingolipids
